One subsystem of EMBL GEMs Desulfovibrio litoralis DSM 11393, a genome-scale metabolic model of Desulfovibrio litoralis DSM 11393: 5 reactions and 4 genes.
The model file names no subsystems; reactions are grouped by the subsystem or pathway that their identifiers have in BiGG, VMH, KEGG or MetaCyc, so a group may be only a fragment of its pathway.

1. Adenylate kinase (Inorganic triphosphate), EC 2.7.4.3
   AMP + Inorganic triphosphate <=> ADP + Diphosphate  (cytosol)
   Genes: WP_072696207.1

2. CMP deaminase, EC 3.5.4.12
   CMP + H+ + H2O => Ammonium + UMP  (cytosol)
   Genes: WP_072696651.1

3. CTP synthase  NH3, EC 6.3.4.2
   ATP + Ammonium + UTP => ADP + CTP + 2 H+ + Phosphate  (cytosol)
   Genes: WP_072695481.1

4. Nicotinamide adenine dinucleotide phosphate cyclase
   NADP+ => NMN + 3',5'-cyclic adenosine monophosphate-2'-phosphate  (cytosol)
   Genes: WP_072695632.1

5. 3',5'-cyclic adenylate-2'-phosphate 2'-phosphatase
   H2O + 3',5'-cyclic adenosine monophosphate-2'-phosphate => CAMP + H+ + Phosphate  (cytosol)

Genes: WP_072696207.1, WP_072696651.1, WP_072695481.1, WP_072695632.1

Subsystem: Nucleotide Metabolism